GAPFILLING (hanpo-GEM): Exchange and demand reactions
Organism: Ogataea polymorpha
240 reactions.

Boundary reactions, extracellular, leaves the system: (1->3)-beta-D-glucan; (R)-carnitine; (R)-lactate; (R)-mevalonate; (R)-pantothenate; (R,R)-2,3-butanediol; (S)-3-methyl-2-oxopentanoate; (S)-lactate; (S)-malate; 1-(sn-glycero-3-phospho)-1D-myo-inositol; 1-acylglycerophosphocholine; 2'-deoxyadenosine; 2'-deoxyguanosine; 2'-deoxyinosine; 2'-deoxyuridine; 2-isopropylmalate; 2-methylbutanal; 2-methylbutanol; 2-methylbutyl acetate; 2-oxoglutarate; 2-phenylethanol; 3-methylbutanal; 4-aminobenzoate; 5-aminolevulinate; 5-formyltetrahydrofolic acid; 7,8-diaminononanoate; 8-amino-7-oxononanoate; 9H-xanthine; acetaldehyde; acetate; adenine; adenosine 3',5'-bismonophosphate; adenosine; allantoate; allantoin; trehalose; alpha-D-glucosamine 6-phosphate; biotin; carbon dioxide; choline; citrate; cytidine; cytosine; D-arabinose; D-fructose; D-galactose; D-galacturonate; D-glucitol; D-mannose; D-ribose; D-xylose; decanoate; deoxycytidine; dTTP; episterol; ergosterol; ethanol; ethanolamine; ethyl acetate; fecosterol; FMN; folate; formate; fumarate; gamma-aminobutyrate; glutathione disulfide; glutathione; glycerol; L-glycine; glycolaldehyde; glyoxylate; guanine; guanosine; hexadecanal; hypoxanthine; indol-3-ylacetaldehyde; inosine; isoamyl acetate; isoamylol; isobutanol; isobutyl acetate; isobutyraldehyde; L-alanine; L-arabinitol; L-arabinose; L-arginine; L-asparagine; L-aspartate; L-cysteine; L-glucitol; L-glutamate; L-glutamine; L-histidine; L-homoserine; L-isoleucine; L-leucine; L-lysine; L-methionine; L-phenylalanine; L-proline; L-serine; L-sorbose; L-threonine; L-tryptophan; L-tyrosine; L-valine; lanosterol; laurate; maltose; myo-inositol; N,N'-diformyldityrosine; nicotinate; NMN; octanoate; ornithine; oxaloacetate; palmitate; palmitoleate; pectin; phenethyl acetate; phenylacetaldehyde; potassium; putrescine; pyridoxine; pyruvate; riboflavin; S-adenosyl-L-methionine; S-methyl-L-methionine; sn-glycero-3-phosphocholine; sodium; spermidine; spermine; stearate; succinate; sucrose; sulphite; taurine; TDP; thiamine; TMP; thymidine; tryptophol; uracil; urea; uridine; xanthosine; xylitol; zymosterol; 14-demethyllanosterol; ergosta-5,7,22,24(28)-tetraen-3beta-ol.

Boundary reactions, extracellular, leaves the system: butyrate; hexanoate; oleate; myristate; raffinose; melibiose; cysteamine; methanol; Ala-Gly; 3-oxalomalate(3-); 6-O-alpha-D-glucopyranosyl-D-fructofuranose; 5-dehydro-D-gluconate; D-tagatose; turanose; D-glucose 6-phosphate; alpha-maltotriose; D-glucose 1-phosphate; methyl alpha-D-glucopyranoside; D-Glucosamine; glycerone; Ala-Gln; Ala-Leu; Gly-Gln; Ala-His; Gly-Asn; Ala-Glu; Gly-Met; Ala-Asp; Gly-Glu; Ala-Thr; Met-Ala; L-citrulline; 2-aminobutanoate; choline phosphate; glycerol 1-phosphate; 2-phospho-D-glyceric acid; GMP; 3-phospho-serine; O-phosphonatooxy-D-serine(2-); diphosphate; triphosphate; phosphoenolpyruvate; N(omega)-phospho-L-arginine; carbamoyl phosphate; O-phosphoethanolamine; cysteamine S-phosphate; guanosine 2'-monophosphate; glycerol 2-phosphate(2-); 3'-GMP; 2-phosphoglycolate; 6-phospho-D-gluconate; D-mannose 6-phosphate; 2',3'-cyclic GMP; O(4)-phospho-L-tyrosine; O-phospho-L-threonine; 3-phosphonato-D-glycerate(3-); adenosine 2'-phosphate; 3'-AMP; 2',3'-cyclic AMP; D-mannose 1-phosphate; AMP; N(alpha)-acetyl-L-methionine; L-Methionine S-oxide; 3-sulfino-L-alanine; N-acetyl-L-cysteine; L-cysteate; 2-hydroxyethane-1-sulfonate; acetoacetate; N-acetyl-L-glutamate; UMP; CMP; thymidine 5'-monophosphate; thymidine 3'-monophosphate; cytidine 2'-phosphate; uridine 2'-phosphate; 3'-UMP; 2',3'-cyclic CMP; 2',3'-cyclic UMP.

Boundary reactions, extracellular, both ways: ammonium; D-glucose; H+; iron(2+); oxygen; phosphate; sulphate; H2O.

Boundary reactions, extracellular, closed by default: bicarbonate.

Boundary reactions, cytoplasm, leaves the system: biomass.

Boundary reactions, cytoplasm, closed by default: lipid backbone; lipid chain.